Pathway: Biosynthesis of various other secondary metabolites - Enterobacter sichuanensis
KEGG pathway esh00997
Organism: Enterobacter sichuanensis (Prokaryotes > Bacteria > Enterobacteria > Enterobacter)
Genes are placed on KEGG's reference pathway by orthology. The organism may not use every step.
Class: Metabolism > Biosynthesis of other secondary metabolites

[Reactions]
L-Lysine => N6-Hydroxy-L-lysine. L-Lysine + Oxygen + NADPH + H+ <=> N6-Hydroxy-L-lysine + NADP+ + H2O (R00448, EC 1.14.13.59). Catalysed by lysine N6-hydroxylase: C1N69_14700.
N6-Hydroxy-L-lysine => N6-Acetyl-N6-hydroxy-L-lysine. Acetyl-CoA + N6-Hydroxy-L-lysine <=> CoA + N6-Acetyl-N6-hydroxy-L-lysine (R03168, EC 2.3.1.102). Catalysed by acetyl CoA:N6-hydroxylysine acetyl transferase: C1N69_14690.
N6-Acetyl-N6-hydroxy-L-lysine => N2-Citryl-N6-acetyl-N6-hydroxy-L-lysine. Citrate + N6-Acetyl-N6-hydroxy-L-lysine + ATP <=> N2-Citryl-N6-acetyl-N6-hydroxy-L-lysine + AMP + Diphosphate (R10090, EC 6.3.2.38). Catalysed by N2-citryl-N6-acetyl-N6-hydroxylysine synthase: C1N69_14685.
N2-Citryl-N6-acetyl-N6-hydroxy-L-lysine => Aerobactin. N2-Citryl-N6-acetyl-N6-hydroxy-L-lysine + N6-Acetyl-N6-hydroxy-L-lysine + ATP <=> Aerobactin + AMP + Diphosphate (R10091, EC 6.3.2.39). Catalysed by aerobactin synthase: C1N69_14695.
